Pathway: Purine metabolism - Candidatus Tachikawaea gelatinosa
KEGG pathway sbw00230
Organism: Candidatus Tachikawaea gelatinosa (Prokaryotes > Bacteria > Enterobacteria > Tachikawaea)
Genes are placed on KEGG's reference pathway by orthology. The organism may not use every step.
Only part of this genome's gene assignments is listed here.
Class: Metabolism > Nucleotide metabolism

[De novo purine biosynthesis, PRPP + glutamine => IMP (module M00048, complete in this genome)]
(1) 5-Phospho-alpha-D-ribose 1-diphosphate + L-Glutamine => 5-Phosphoribosylamine. 5-Phosphoribosylamine + Diphosphate + L-Glutamate <=> L-Glutamine + 5-Phospho-alpha-D-ribose 1-diphosphate + H2O (R01072, EC 2.4.2.14). Catalysed by amidophosphoribosyltransferase: purF (TGUWTKB_2090).
(2) 5-Phosphoribosylamine => 5'-Phosphoribosylglycinamide. ATP + 5-Phosphoribosylamine + Glycine <=> ADP + Orthophosphate + 5'-Phosphoribosylglycinamide (R04144, EC 6.3.4.13). Catalysed by phosphoribosylamine---glycine ligase: purD (TGUWTKB_3690).
(3) 5'-Phosphoribosylglycinamide => 5'-Phosphoribosyl-N-formylglycinamide. Formate + ATP + 5'-Phosphoribosylglycinamide <=> ADP + Orthophosphate + 5'-Phosphoribosyl-N-formylglycinamide (R06974, EC 6.3.1.21). Catalysed by phosphoribosylglycinamide formyltransferase 2: purT (TGUWTKB_5130).
(4) 5'-Phosphoribosyl-N-formylglycinamide => 2-(Formamido)-N1-(5'-phosphoribosyl)acetamidine. ATP + 5'-Phosphoribosyl-N-formylglycinamide + L-Glutamine + H2O <=> ADP + Orthophosphate + 2-(Formamido)-N1-(5'-phosphoribosyl)acetamidine + L-Glutamate (R04463, EC 6.3.5.3). Catalysed by phosphoribosylformylglycinamidine synthase: purL (TGUWTKB_3110).
(5) 2-(Formamido)-N1-(5'-phosphoribosyl)acetamidine => Aminoimidazole ribotide. ATP + 2-(Formamido)-N1-(5'-phosphoribosyl)acetamidine <=> ADP + Orthophosphate + Aminoimidazole ribotide (R04208, EC 6.3.3.1). Catalysed by phosphoribosylformylglycinamidine cyclo-ligase: purM (TGUWTKB_1830).
(6) Aminoimidazole ribotide => 5-Carboxyamino-1-(5-phospho-D-ribosyl)imidazole. ATP + Aminoimidazole ribotide + HCO3- <=> ADP + Orthophosphate + 5-Carboxyamino-1-(5-phospho-D-ribosyl)imidazole (R07404, EC 6.3.4.18). Catalysed by 5-(carboxyamino)imidazole ribonucleotide synthase: purK (TGUWTKB_5140).
(7) 5-Carboxyamino-1-(5-phospho-D-ribosyl)imidazole <=> 1-(5-Phospho-D-ribosyl)-5-amino-4-imidazolecarboxylate (R07405, EC 5.4.99.18). Catalysed by 5-(carboxyamino)imidazole ribonucleotide mutase: purE (TGUWTKB_5150).
(8) 1-(5-Phospho-D-ribosyl)-5-amino-4-imidazolecarboxylate <=> 1-(5'-Phosphoribosyl)-5-amino-4-(N-succinocarboxamide)-imidazole. ATP + 1-(5-Phospho-D-ribosyl)-5-amino-4-imidazolecarboxylate + L-Aspartate <=> ADP + Orthophosphate + 1-(5'-Phosphoribosyl)-5-amino-4-(N-succinocarboxamide)-imidazole (R04591, EC 6.3.2.6). Catalysed by phosphoribosylaminoimidazole-succinocarboxamide synthase: purC (TGUWTKB_5950).
(9) 1-(5'-Phosphoribosyl)-5-amino-4-(N-succinocarboxamide)-imidazole <=> 1-(5'-Phosphoribosyl)-5-amino-4-imidazolecarboxamide. 1-(5'-Phosphoribosyl)-5-amino-4-(N-succinocarboxamide)-imidazole <=> Fumarate + 1-(5'-Phosphoribosyl)-5-amino-4-imidazolecarboxamide (R04559, EC 4.3.2.2). Catalysed by adenylosuccinate lyase: purB (TGUWTKB_6420).
(10) 1-(5'-Phosphoribosyl)-5-amino-4-imidazolecarboxamide => 1-(5'-Phosphoribosyl)-5-formamido-4-imidazolecarboxamide. 10-Formyltetrahydrofolate + 1-(5'-Phosphoribosyl)-5-amino-4-imidazolecarboxamide <=> Tetrahydrofolate + 1-(5'-Phosphoribosyl)-5-formamido-4-imidazolecarboxamide (R04560, EC 2.1.2.3). Catalysed by phosphoribosylaminoimidazolecarboxamide formyltransferase / IMP cyclohydrolase: purH (TGUWTKB_3680).
(11) 1-(5'-Phosphoribosyl)-5-formamido-4-imidazolecarboxamide <=> IMP. IMP + H2O <=> 1-(5'-Phosphoribosyl)-5-formamido-4-imidazolecarboxamide (R01127, EC 3.5.4.10). Catalysed by phosphoribosylaminoimidazolecarboxamide formyltransferase / IMP cyclohydrolase: purH.

[Guanine ribonucleotide biosynthesis, IMP => GDP,GTP (module M00050, partly present)]
(1) IMP => Xanthosine 5'-phosphate. IMP + NAD+ + H2O <=> Xanthosine 5'-phosphate + NADH + H+ (R01130, EC 1.1.1.205). Catalysed by IMP dehydrogenase: guaB (TGUWTKB_0680).
(2) Xanthosine 5'-phosphate => GMP. ATP + Xanthosine 5'-phosphate + Ammonia <=> AMP + Diphosphate + GMP (R01230, EC 6.3.5.2). Catalysed by GMP synthase (glutamine-hydrolysing): guaA (TGUWTKB_0670). Alternatively: ATP + Xanthosine 5'-phosphate + L-Glutamine + H2O <=> AMP + Diphosphate + GMP + L-Glutamate (R01231, EC 6.3.5.2). Catalysed by GMP synthase (glutamine-hydrolysing): guaA.
(3) GMP <=> GDP. ATP + GMP <=> ADP + GDP (R00332, EC 2.7.4.8). Catalysed by guanylate kinase: gmk (TGUWTKB_5520).
(4) GDP <=> GTP. Reaction R00330.

[Adenine ribonucleotide biosynthesis, IMP => ADP,ATP (module M00049, partly present)]
(1) IMP => N6-(1,2-Dicarboxyethyl)-AMP. GTP + IMP + L-Aspartate <=> GDP + Orthophosphate + N6-(1,2-Dicarboxyethyl)-AMP (R01135, EC 6.3.4.4). Catalysed by adenylosuccinate synthase: purA (TGUWTKB_0390).
(2) N6-(1,2-Dicarboxyethyl)-AMP => AMP. N6-(1,2-Dicarboxyethyl)-AMP <=> Fumarate + AMP (R01083, EC 4.3.2.2). Catalysed by adenylosuccinate lyase: purB.
(3) AMP <=> ADP. ATP + AMP <=> 2 ADP (R00127, EC 2.7.4.3). Catalysed by adenylate kinase: adk (TGUWTKB_6110).
(4) ADP <=> ATP. Reaction R00331.

[Further reactions]
(S)-Allantoin <=> Allantoate. (S)-Allantoin + H2O <=> Allantoate (R02425, EC 3.5.2.5). Catalysed by allantoinase: TGUWTKB_0790.
D-Ribose 5-phosphate => 5-Phospho-alpha-D-ribose 1-diphosphate. ATP + D-Ribose 5-phosphate <=> AMP + 5-Phospho-alpha-D-ribose 1-diphosphate (R01049, EC 2.7.6.1). Catalysed by ribose-phosphate pyrophosphokinase: prsA (TGUWTKB_3880).
1-(5'-Phosphoribosyl)-5-amino-4-imidazolecarboxamide <=> 5-Amino-4-imidazolecarboxyamide. 1-(5'-Phosphoribosyl)-5-amino-4-imidazolecarboxamide + Diphosphate <=> 5-Amino-4-imidazolecarboxyamide + 5-Phospho-alpha-D-ribose 1-diphosphate (R04378, EC 2.4.2.7). Catalysed by adenine phosphoribosyltransferase: apt (TGUWTKB_6070).
dAMP <=> dADP. ATP + dAMP <=> ADP + dADP (R01547, EC 2.7.4.3). Catalysed by adenylate kinase: adk.
AMP <=> Adenine. AMP + Diphosphate <=> Adenine + 5-Phospho-alpha-D-ribose 1-diphosphate (R00190, EC 2.4.2.7). Catalysed by adenine phosphoribosyltransferase: apt.
Allantoate => (S)-Ureidoglycine. Allantoate + H2O <=> (S)-Ureidoglycine + Ammonia + CO2 (R02423, EC 3.5.3.9). Catalysed by allantoate deiminase: allC (TGUWTKB_0840).
Oxalureate => Oxamate + Carbamoyl phosphate. Carbamoyl phosphate + Oxamate <=> Orthophosphate + Oxalureate (R02937, EC 2.1.3.5). Catalysed by oxamate carbamoyltransferase: gatA (TGUWTKB_0800).
Oxamate => Oxalate + Ammonia. Oxamate + H2O <=> Oxalate + Ammonia (R11617, EC 3.5.1.126). Catalysed by oxamate amidohydrolase: ggt (TGUWTKB_0820).
(S)-Ureidoglycine => Glycine + Oxalureate. (S)-Ureidoglycine + Glyoxylate <=> Glycine + Oxalureate (R10908, EC 2.6.1.112). Catalysed by (S)-ureidoglycine---glyoxylate transaminase: pucG (TGUWTKB_0830).
P1,P4-Bis(5'-adenosyl)tetraphosphate => ADP. P1,P4-Bis(5'-adenosyl)tetraphosphate + H2O <=> 2 ADP (R00125, EC 3.6.1.41). Catalysed by bis(5'-nucleosyl)-tetraphosphatase (symmetrical): apaH (TGUWTKB_5620).
ADP => dADP. dADP + Thioredoxin disulfide + H2O <=> Thioredoxin + ADP (R02017, EC 1.17.4.1). Catalysed by ribonucleoside-diphosphate reductase alpha chain: nrdA (TGUWTKB_6460); ribonucleoside-diphosphate reductase beta chain: nrdB (TGUWTKB_6450).
GDP => dGDP. dGDP + Thioredoxin disulfide + H2O <=> GDP + Thioredoxin (R02019, EC 1.17.4.1). Catalysed by ribonucleoside-diphosphate reductase alpha chain: nrdA; ribonucleoside-diphosphate reductase beta chain: nrdB.
dGMP <=> dGDP. ATP + dGMP <=> ADP + dGDP (R02090, EC 2.7.4.8). Catalysed by guanylate kinase: gmk.
N6-Succino-2-amino-2'-deoxyadenylate => dZMP. N6-Succino-2-amino-2'-deoxyadenylate <=> dZMP + Fumarate (R12851, EC 4.3.2.2). Catalysed by adenylosuccinate lyase: purB.
dZMP => dZDP. dZMP + ATP <=> dZDP + ADP (R12852, EC 2.7.4.8). Catalysed by guanylate kinase: gmk.
Sulfate => Adenylyl sulfate. ATP + Sulfate <=> Diphosphate + Adenylyl sulfate (R00529, EC 2.7.7.4). Catalysed by sulfate adenylyltransferase subunit 1: cysN (TGUWTKB_2980); sulfate adenylyltransferase subunit 2: cysD (TGUWTKB_2990).
Adenylyl sulfate => 3'-Phosphoadenylyl sulfate. ATP + Adenylyl sulfate <=> ADP + 3'-Phosphoadenylyl sulfate (R00509, EC 2.7.1.25). Catalysed by adenylylsulfate kinase: cysC (TGUWTKB_2970).

[Modules complete in this genome]
De novo purine biosynthesis, PRPP + glutamine => IMP (M00048)
PRPP biosynthesis, ribose-5P => PRPP (M00005)
